# Cyanoamino acid metabolism - Streptomyces mirabilis
KEGG pathway smib00460
Organism: Streptomyces mirabilis (Prokaryotes > Bacteria > Actinomycetota > Streptomyces)
Genes are placed on KEGG's reference pathway by orthology. The organism may not use every step.
Only part of this genome's gene assignments is listed here.
Class: Metabolism > Metabolism of other amino acids

[Reactions]
L-Asparagine => L-Aspartate. L-Asparagine + H2O <=> L-Aspartate + Ammonia (R00485, EC 3.5.1.1). Catalysed by L-asparaginase: SMIR_42120.
3-Cyano-L-alanine => gamma-Glutamyl-beta-cyanoalanine. 3-Cyano-L-alanine + L-Glutamate <=> gamma-Glutamyl-beta-cyanoalanine + H2O (R03970, EC 2.3.2.2). Catalysed by gamma-glutamyltranspeptidase / glutathione hydrolase: SMIR_03930.
3-Aminopropiononitrile => gamma-Glutamyl-beta-aminopropiononitrile. 3-Aminopropiononitrile + L-Glutamate <=> gamma-Glutamyl-beta-aminopropiononitrile + H2O (R03971, EC 2.3.2.2). Catalysed by gamma-glutamyltranspeptidase / glutathione hydrolase: SMIR_03930.
Dhurrin => (S)-4-Hydroxymandelonitrile. Dhurrin + H2O <=> (S)-4-Hydroxymandelonitrile + beta-D-Glucose (R10035, EC 3.2.1.21). Catalysed by beta-glucosidase: SMIR_09090, SMIR_33615; beta-glucosidase: SMIR_25880.
Prunasin => Mandelonitrile. Prunasin + H2O <=> Mandelonitrile + D-Glucose (R02558, EC 3.2.1.21). Catalysed by beta-glucosidase: SMIR_09090, SMIR_33615; beta-glucosidase: SMIR_25880.
Amygdalin => Prunasin. Prunasin + D-Glucose <=> Amygdalin + H2O (R02985, EC 3.2.1.21). Catalysed by beta-glucosidase: SMIR_09090, SMIR_33615; beta-glucosidase: SMIR_25880.
Lotaustralin => (2R)-2-Hydroxy-2-methylbutanenitrile. Lotaustralin + H2O <=> (2R)-2-Hydroxy-2-methylbutanenitrile + beta-D-Glucose (R10039, EC 3.2.1.21). Catalysed by beta-glucosidase: SMIR_09090, SMIR_33615; beta-glucosidase: SMIR_25880.
Linamarin => Acetone cyanohydrin. Linamarin + H2O <=> Acetone cyanohydrin + beta-D-Glucose (R10040, EC 3.2.1.21). Catalysed by beta-glucosidase: SMIR_09090, SMIR_33615; beta-glucosidase: SMIR_25880.
